# Inositol phosphate metabolism - Yersinia pseudotuberculosis IP 31758 (serotype O:1b)
KEGG pathway ypi00562
Organism: Yersinia pseudotuberculosis IP 31758 (serotype O:1b) (Prokaryotes > Bacteria > Enterobacteria > Yersinia)
Genes are placed on KEGG's reference pathway by orthology. The organism may not use every step.
Class: Metabolism > Carbohydrate metabolism

Reactions:
- 1D-myo-Inositol 3-phosphate => myo-Inositol. 1D-myo-Inositol 3-phosphate + H2O <=> myo-Inositol + Orthophosphate (R01187, EC 3.1.3.25). Catalysed by myo-inositol-1(or 4)-monophosphatase: suhB (YpsIP31758_1165).
- Inositol 1-phosphate => myo-Inositol. Inositol 1-phosphate + H2O <=> myo-Inositol + Orthophosphate (R01185, EC 3.1.3.25). Catalysed by myo-inositol-1(or 4)-monophosphatase: suhB.
- myo-Inositol <=> 2,4,6/3,5-Pentahydroxycyclohexanone. myo-Inositol + NAD+ <=> 2,4,6/3,5-Pentahydroxycyclohexanone + NADH + H+ (R01183, EC 1.1.1.18). Catalysed by myo-inositol 2-dehydrogenase / D-chiro-inositol 1-dehydrogenase: YpsIP31758_2974.
- 2,4,6/3,5-Pentahydroxycyclohexanone <=> 3D-3,5/4-Trihydroxycyclohexane-1,2-dione. 2,4,6/3,5-Pentahydroxycyclohexanone <=> 3D-3,5/4-Trihydroxycyclohexane-1,2-dione + H2O (R02782, EC 4.2.1.44). Catalysed by inosose dehydratase: YpsIP31758_2968.
- 3D-3,5/4-Trihydroxycyclohexane-1,2-dione => 5-Deoxy-D-glucuronate. 3D-3,5/4-Trihydroxycyclohexane-1,2-dione + H2O <=> 5-Deoxy-D-glucuronate (R08603, EC 3.7.1.22). Catalysed by 3D-(3,5/4)-trihydroxycyclohexane-1,2-dione acylhydrolase (decyclizing): YpsIP31758_2976.
- 5-Deoxy-D-glucuronate <=> 2-Deoxy-5-keto-D-gluconic acid (R08503, EC 5.3.1.30). Catalysed by 5-deoxy-glucuronate isomerase: YpsIP31758_2967.
- 2-Deoxy-5-keto-D-gluconic acid => 2-Deoxy-5-keto-D-gluconic acid 6-phosphate. 2-Deoxy-5-keto-D-gluconic acid + ATP <=> 2-Deoxy-5-keto-D-gluconic acid 6-phosphate + ADP (R05661, EC 2.7.1.92). Catalysed by 5-dehydro-2-deoxygluconokinase: YpsIP31758_2969.
- 3-Oxopropanoate => Acetyl-CoA. 3-Oxopropanoate + CoA + NAD+ <=> Acetyl-CoA + CO2 + NADH + H+ (R00705, EC 1.2.1.18, 1.2.1.27). Catalysed by malonate-semialdehyde dehydrogenase (acetylating) / methylmalonate-semialdehyde dehydrogenase: mmsA (YpsIP31758_2977).
- 3-Oxopropanoate => Acetyl-CoA. 3-Oxopropanoate + CoA + NADP+ <=> Acetyl-CoA + CO2 + NADPH + H+ (R00706, EC 1.2.1.18). Catalysed by malonate-semialdehyde dehydrogenase (acetylating) / methylmalonate-semialdehyde dehydrogenase: mmsA.
- Glycerone phosphate => D-Glyceraldehyde 3-phosphate. D-Glyceraldehyde 3-phosphate <=> Glycerone phosphate (R01015, EC 5.3.1.1). Catalysed by triosephosphate isomerase (TIM): tpiA (YpsIP31758_0096).
- myo-Inositol 4-phosphate => myo-Inositol. myo-Inositol 4-phosphate + H2O <=> myo-Inositol + Orthophosphate (R01186, EC 3.1.3.25). Catalysed by myo-inositol-1(or 4)-monophosphatase: suhB.
- Phytic acid => Inositol 1,2,3,5,6-pentakisphosphate. Phytic acid + H2O <=> Inositol 1,2,3,5,6-pentakisphosphate + Orthophosphate (R03372, EC 3.1.3.26). Catalysed by 4-phytase / acid phosphatase: appA (YpsIP31758_1622).
- 1D-chiro-Inositol <=> 1-Keto-D-chiro-inositol. 1D-chiro-Inositol + NAD+ <=> 1-Keto-D-chiro-inositol + NADH + H+ (R09951, EC 1.1.1.369). Catalysed by myo-inositol 2-dehydrogenase / D-chiro-inositol 1-dehydrogenase: YpsIP31758_2974.

Compounds on the reference map, across all species:
Acetyl-CoA; D-Glucose 6-phosphate; Glycerone phosphate; D-Glyceraldehyde 3-phosphate; myo-Inositol; D-Glucuronate; 3-Oxopropanoate; D-Tagaturonate; 1,2-Diacyl-sn-glycerol; 2,4,6/3,5-Pentahydroxycyclohexanone; Inositol 1-phosphate; 1-Phosphatidyl-D-myo-inositol; Phytic acid; 1D-myo-Inositol 1,4-bisphosphate; 1D-myo-Inositol 1,3,4-trisphosphate; D-myo-Inositol 1,4,5-trisphosphate; 1D-myo-Inositol 1,3,4,5-tetrakisphosphate; 1-Phosphatidyl-1D-myo-inositol 4-phosphate; 1D-myo-Inositol 1,3,4,5,6-pentakisphosphate; myo-Inositol 4-phosphate; D-Bornesitol; L-Bornesitol; 1D-myo-Inositol 3-phosphate; D-myo-Inositol 1,3-bisphosphate; D-myo-Inositol 3,4-bisphosphate; 3D-3,5/4-Trihydroxycyclohexane-1,2-dione; 1D-myo-Inositol 1,3,4,6-tetrakisphosphate; 1D-myo-Inositol 3,4,5,6-tetrakisphosphate; 1-Phosphatidyl-1D-myo-inositol 3-phosphate; D-myo-Inositol 1,2,4,5,6-pentakisphosphate; Inositol 1,2,3,5,6-pentakisphosphate; 1-Phosphatidyl-D-myo-inositol 4,5-bisphosphate; Phosphatidylinositol-3,4,5-trisphosphate; scyllo-Inositol; 2-Deoxy-5-keto-D-gluconic acid; 2-Deoxy-5-keto-D-gluconic acid 6-phosphate; 1-Phosphatidyl-1D-myo-inositol 3,4-bisphosphate; 1D-myo-Inositol 1,4,5,6-tetrakisphosphate; 1-Phosphatidyl-1D-myo-inositol 3,5-bisphosphate; 1-Phosphatidyl-1D-myo-inositol 5-phosphate; 5-Deoxy-D-glucuronate; CDP-1L-myo-inositol; Bis(1L-myo-inositol)-3,1'-phosphate 1-phosphate; 1D-chiro-Inositol; 1-Keto-D-chiro-inositol; 3-Dehydro-scyllo-inosose; 5-Dehydro-L-gluconate

Related pathways:
- Glycolysis / Gluconeogenesis; Citrate cycle (TCA cycle); Pentose and glucuronate interconversions; Glycerophospholipid metabolism
